Organism: Mus musculus
Source: Rat Genome Database disease ontology annotations
Evidence codes: ISO sequence orthology

Genes annotated directly (1):
- Serpinf1 (serine (or cysteine) peptidase inhibitor, clade F, member 1): ISO PMID:20714746

Shown not to apply (1):
- Itga2 (integrin alpha 2): no association, ISO PMID:16157382

Disease: venous tributary occlusion of retina
An obstruction occurring within any of the branches of the central retinal vein.
Identifier: DOID:13514
Synonyms: branch retinal occlusion; Branch Retinal Vein Occlusion; Branch retinal vein thrombosis; BRVO; BRVT; BVO
Parent terms: is a retinal vein occlusion; is a retinal vascular occlusion
